Human papillomavirus infection - Myotis lucifugus (little brown bat)
KEGG pathway mlf05165
Organism: Myotis lucifugus (little brown bat) (Eukaryotes > Animals > Mammals > Chiroptera)
Derived from the reference map by orthology, which does not show that the pathway is active here.
Class: Human Diseases > Infectious disease: viral

Human papillomavirus (HPV) is a non-enveloped, double-stranded DNA virus. HPV infect mucoal and cutaneous epithelium resulting in several types of pathologies, most notably, cervical cancer. All types of HPV share a common genomic structure and encode eight proteins: E1, E2, E4, E5, E6, and E7 (early) and L1 and L2 (late). It has been demonstrated that E1 and E2 are involved in viral transcription and replication. The functions of the E4 protein is not yet fully understood. E5, E6, and E7 act as oncoproteins. E5 inhibits the V-ATPase, prolonging EGFR signaling and thereby promoting cell proliferation. The expression of E6 and E7 not only inhibits the tumor suppressors p53 and Rb, but also alters additional signalling pathways. Among these pathways, PI3K/Akt signalling cascade plays a very important role in HPV-induced carcinogenesis. The L1 and L2 proteins form icosahedral capsids for progeny virion generation.

## Interactions and regulation (reference wiring, genes placed by orthology)
- Key: -> activation, -| inhibition, => induced expression, =| repressed expression, --- binding, -+- dissociation, ..> indirect effect, -/- lost interaction, ... state change.
- WNT1 group (WNT1, WNT2, WNT2B, WNT3, WNT5A, WNT5B, WNT6, WNT7A, WNT8A, WNT8B, WNT9A, WNT9B, WNT10A, WNT10B, WNT11, WNT16) -> FZD1 group (FZD1, FZD7, FZD3, FZD4, FZD5, FZD8, FZD6, FZD9)
- FZD1 group -> DVL2/DVL3
- DVL2/DVL3 -| GSK3B
- the complex of GSK3B + AXIN1/AXIN2 + APC/APC2 -| CTNNB1
- the complex of PARD6G/PARD6A/PARD6B + PRKCI + CDC42 + PARD3 --- the complex of MAGI1 + PTEN
- UBE3A -| the complex of CRB3 + PATJ + PALS1; the complex of MAGI1 + PTEN; the complex of DLG1/DLG2/DLG3 + LLGL2/LLGL1
- TLR3 -> TICAM1
- TICAM1 -> TRAF3
- TRAF3 -> the complex of IKBKE + TBK1
- the complex of IKBKE + TBK1 -> IRF3
- IRF3 => IFNB1
- UBE3A -> CTNNB1
- CTNNB1 --- TERT
- TERT --- TCF7/TCF7L1/TCF7L2
- EP300/CREBBP -> TP53
- TADA3 -> TP53
- VWF group (VWF, THBS1, THBS2, THBS4, COMP, THBS3, FN1, COL1A2, COL1A1, COL2A1, COL4A5, COL4A2, COL4A1, COL4A6, COL4A3, COL4A4, COL6A2, COL6A5, COL6A6, COL6A3, COL6A1, COL9A3, COL9A1, COL9A2, LAMA1, LAMA2, LAMA5, LAMA3, LAMA4, LAMB1, LAMB3, LAMB4, LAMC1, LAMC2, LAMC3, RELN, SPP1, VTN, TNN, TNR, TNC, IBSP, 102436416 [COL6A], 106694687 [LAMA3_5], 102433247 [LAMC3]) -> the complex of ITGA2 group (ITGA2, ITGA2B, ITGA3, ITGA4, ITGA5, ITGA6, ITGA7, ITGA8, ITGA9, ITGA10, ITGA11, ITGAV) + ITGB1 group (ITGB1, ITGB3, ITGB4, ITGB5, ITGB6, ITGB7, ITGB8) + PTK2
- TNF -> TNFRSF1A
- FASLG -> FAS
- FAS -> FADD
- FADD -> CASP8
- CASP8 -> CASP3
- TRADD -> FADD
- PTK2 -> PXN
- PTEN -| Phosphatidylinositol-3,4,5-trisphosphate
- Phosphatidylinositol-3,4,5-trisphosphate -> AKT2/AKT3
- AKT2/AKT3 -| the complex of TSC1 + TSC2; FOXO1
- AKT2/AKT3 -| BAD; GSK3B (phosphorylation)
- AKT2/AKT3 -> IKBKG/CHUK/IKBKB; MDM2 (phosphorylation)
- AKT2/AKT3 -> VEGFA (indirect effect)
- the complex of TSC1 + TSC2 -| RHEB/102422024 [RHEB]
- RHEB/102422024 [RHEB] -> MTOR
- MTOR -> RPS6KB2/RPS6KB1 (phosphorylation)
- MTOR -| EIF4EBP1 (phosphorylation)
- IKBKG/CHUK/IKBKB -> NFKB1/RELA (indirect effect)
- GSK3B -| CCND1 (phosphorylation)
- FOXO1 => CDKN1B; CDKN1A
- CDKN1A -| the complex of CDK2 + CCNE1/CCNE2
- the complex of CDK2 + CCNE1/CCNE2 -> RB1/RBL1/RBL2
- RB1/RBL1/RBL2 -+- E2F1
- E2F1 => CCNA2/CCNA1; CCNE1/CCNE2
- CDKN1B -| the complex of CDK4/CDK6 + CCND1/CCND2/CCND3; the complex of CDK2 + CCNE1/CCNE2
- the complex of CDK4/CDK6 + CCND1/CCND2/CCND3 -> RB1/RBL1/RBL2
- MDM2 -| TP53
- UBE3A -| the complex of TSC1 + TSC2 (phosphorylation)
- PPP2CA group (PPP2CA, PPP2CB, PPP2R1B, PPP2R1A, PPP2R2A, PPP2R2B, PPP2R2D, PPP2R3A, PPP2R3C, PPP2R5E, PPP2R5D, PPP2R5A, PPP2R5C, PPP2R5B, 102423271 [PPP2R2], 102440385 [PPP2R2]) -| AKT2/AKT3
- UBE3A -| TP53
- TP53 => CDKN1B; CDKN1A
- PSMC1 -> RB1/RBL1/RBL2
- PDGFRB -> PIK3CD group (PIK3CD, PIK3CB, PIK3CA, PIK3R1, PIK3R2, PIK3R3, 102441522 [PIK3R1_2_3], 102419324 [PIK3R1_2_3]); GRB2
- PIK3CD group -> Phosphatidylinositol-3,4,5-trisphosphate
- GRB2 -> SOS1/SOS2
- SOS1/SOS2 -> KRAS/NRAS
- KRAS/NRAS -> RAF1
- RAF1 -> MAP2K1/MAP2K2 (phosphorylation)
- MAP2K1/MAP2K2 -> MAPK1/MAPK3 (phosphorylation)
- EGF -> EGFR
- EGFR -> GRB2
- EGFR => PTGS2
- EGFR -> PIK3CD group (indirect effect)
- PTGS2 -> Prostaglandin E2
- ATP6V1A group (ATP6V1A, ATP6V1B1, ATP6V1B2, ATP6V1C1, ATP6V1C2, ATP6V1D, ATP6V1E2, ATP6V1E1, ATP6V1F, ATP6V1G1, ATP6V1H, ATP6V0A2, ATP6V0A4, TCIRG1, ATP6V0A1, ATP6V0D1, ATP6V0D2, ATP6V0E1, ATP6V0C, ATP6V0B, ATP6AP1, 102425122 [ATPeV1E], 102430094 [ATPeV1G], 102435006 [ATPeV0A], 102426166 [ATPeV0C], 102429506 [ATPeV0C]) -| EGFR
- UBE3A -| NFX1
- NFX1 =| TERT
- the complex of HDAC1/HDAC2 + CHD4 -| IRF1
- IRF1 => IFNB1
- Prostaglandin E2 -> PTGER4
- PTGER4 -> GNAS/102433989 [GNAS]
- GNAS/102433989 [GNAS] -> 3',5'-Cyclic AMP (indirect effect)
- 3',5'-Cyclic AMP -> PRKACB/PRKACA
- PRKACB/PRKACA -> CREB1 group (CREB1, CREB3L2, CREB3L1, CREB3L4, CREB3, CREB3L3, CREB5)
- PRKACB/PRKACA -| BAX (phosphorylation)
- CREB1 group => PTGER4
- IFNB1 -> the complex of IFNAR1 + IFNAR2
- the complex of IFNAR1 + IFNAR2 -> STAT2
- the complex of IFNAR1 + IFNAR2 --- JAK1; TYK2
- STAT2 --- STAT1
- STAT1 --- STAT2
- IRF9 --- the complex of STAT1 + STAT2
- the complex of STAT1 + STAT2 => EIF2AK2; OASL; MX1/102428439 [MX]/102434076 [MX]; ISG15
- JAG1 -> NOTCH1/NOTCH2/NOTCH3
- RFNG/MFNG -| NOTCH1/NOTCH2/NOTCH3
- the complex of NFX1 + PSEN1 => NOTCH1/NOTCH2/NOTCH3 (indirect effect)
- the complex of NOTCH1/NOTCH2/NOTCH3 + RBPJ/RBPJL + MAML3/MAML2/MAML1 => HES1 group (HES1, HES6, HES7, HES3, 102419459 [HES2_6_7]); HEY1/HEY2/HEYL

## Genes
- WNT1 (102433775): proto-oncogene Wnt-1 [K03209]
- WNT2 (102417121): protein Wnt-2 [K00182]
- WNT2B (102440610): LOW QUALITY PROTEIN: protein Wnt-2b [K00182]
- WNT3 (102429304): proto-oncogene Wnt-3 [K00312]
- WNT5A (102422483): protein Wnt-5a [K00444]
- WNT5B (102436468): protein Wnt-5b [K00444]
- WNT6 (102420490): protein Wnt-6 [K00445]
- WNT7A (102440256): protein Wnt-7a [K00572]
- WNT8A (102417803): protein Wnt-8a isoform X1 [K00714]
- WNT8B (102427177): protein Wnt-8b [K00714]
- WNT9A (102427165): protein Wnt-9a [K01064]
- WNT9B (102417616): protein Wnt-9b [K01064]
- WNT10A (102425605): protein Wnt-10a isoform X1 [K01357]
- WNT10B (102436360): protein Wnt-10b [K01357]
- WNT11 (102429600): protein Wnt-11 isoform X1 [K01384]
- WNT16 (102440107): LOW QUALITY PROTEIN: protein Wnt-16 [K01558]
- FZD1 (102438581): frizzled-1 [K02432]
- FZD7 (102433622): frizzled-7 [K02432]
- FZD3 (102437539): frizzled-3 isoform X1 [K02329]
- FZD4 (102432960): frizzled-4 isoform X1 [K02354]
- FZD5 (102429852): LOW QUALITY PROTEIN: frizzled-5 [K02375]
- FZD8 (102420951): LOW QUALITY PROTEIN: frizzled-8 [K02375]
- FZD6 (102442257): frizzled-6 [K02376]
- FZD9 (102435819): LOW QUALITY PROTEIN: frizzled-9 [K02842]
- DVL2 (102424701): segment polarity protein dishevelled homolog DVL-2 [K02353]
- DVL3 (102419260): segment polarity protein dishevelled homolog DVL-3 [K02353]
- GSK3B (102428794): glycogen synthase kinase-3 beta isoform X13 [K03083; EC 2.7.11.26]
- AXIN1 (102421524): axin-1 isoform X1 [K02157]
- AXIN2 (102432404): axin-2 [K04385]
- APC (102438347): adenomatous polyposis coli protein isoform X2 [K02085]
- APC2 (102420488): adenomatous polyposis coli protein 2 isoform X1 [K02085]
- CTNNB1 (102441147): catenin beta-1 isoform X1 [K02105]
- CSNK1A1 (102433998): casein kinase I isoform X4 [K08957; EC 2.7.11.1]
- TERT (102424129): LOW QUALITY PROTEIN: telomerase reverse transcriptase [K11126; EC 2.7.7.49]
- TCF7 (102433022): transcription factor 7 isoform X4 [K02620]
- TCF7L1 (102417756): transcription factor 7-like 1 [K04490]
- TCF7L2 (102428683): transcription factor 7-like 2 isoform X5 [K04491]
- UBE3A (102418005): ubiquitin-protein ligase E3A isoform X1 [K10587; EC 2.3.2.26]
- TLR3 (102430015): toll-like receptor 3 isoform X1 [K05401]
- TICAM1 (102426981): TIR domain-containing adapter molecule 1 [K05842]
- TRAF3 (102420724): TNF receptor-associated factor 3 isoform X1 [K03174]
- IKBKE (102441851): LOW QUALITY PROTEIN: inhibitor of nuclear factor kappa-B kinase subunit epsilon [K07211; EC 2.7.11.10]
- TBK1 (102424113): serine/threonine-protein kinase TBK1 isoform X1 [K05410; EC 2.7.11.10]
- IRF3 (102422872): interferon regulatory factor 3 isoform X2 [K05411]
- IFNB1 (102417209): interferon beta [K05415]
- EP300 (102430864): histone acetyltransferase p300 isoform X2 [K04498; EC 2.3.1.48]
- CREBBP (102424403): CREB-binding protein isoform X4 [K04498; EC 2.3.1.48]
- TADA3 (102420294): transcriptional adapter 3 [K11315]
- TP53 (102431418): cellular tumor antigen p53 isoform X2 [K04451]
- MAGI1 (102422076): membrane-associated guanylate kinase, WW and PDZ domain-containing protein 1 isoform X1 [K05631]
- PTEN (102428304): phosphatidylinositol 3,4,5-trisphosphate 3-phosphatase and dual-specificity protein phosphatase PTEN isoform X1 [K01110; EC 3.1.3.16, 3.1.3.48, 3.1.3.67]
- PARD3 (102440360): partitioning defective 3 homolog isoform X20 [K04237]
- PARD6G (102422305): partitioning defective 6 homolog gamma isoform X1 [K06093]
- PARD6A (102418388): LOW QUALITY PROTEIN: partitioning defective 6 homolog alpha [K06093]
- PARD6B (102426835): partitioning defective 6 homolog beta [K06093]
- PRKCI (102431883): protein kinase C iota type isoform X1 [K06069; EC 2.7.11.13]
- CDC42 (102439024): cell division control protein 42 homolog isoform X1 [K04393]
- DLG1 (102436423): disks large homolog 1 isoform X1 [K12076]
- DLG2 (102427560): disks large homolog 2 isoform X2 [K12075]
- DLG3 (102434447): LOW QUALITY PROTEIN: disks large homolog 3 [K21098]
- LLGL2 (102423037): lethal(2) giant larvae protein homolog 2 isoform X2 [K06094]
- LLGL1 (102439485): lethal(2) giant larvae protein homolog 1 isoform X1 [K06094]
- CRB3 (102417223): protein crumbs homolog 3 isoform X1 [K06090]
- PATJ (102435830): LOW QUALITY PROTEIN: inaD-like protein [K06092]
- PALS1 (102428174): MAGUK p55 subfamily member 5 isoform X1 [K06091]
- VWF (102426871): von Willebrand factor [K03900]
- THBS1 (102441094): thrombospondin-1 [K16857]
- THBS2 (102431756): LOW QUALITY PROTEIN: thrombospondin-2 [K04659]
- THBS4 (102423421): thrombospondin-4 [K04659]
- COMP (102437320): cartilage oligomeric matrix protein [K04659]
- THBS3 (102435863): thrombospondin-3 [K04659]
- FN1 (102440437): fibronectin isoform X7 [K05717]
- COL1A2 (102434359): collagen alpha-2(I) chain isoform X1 [K06236]
- COL1A1 (102440571): collagen alpha-1(I) chain [K06236]
- COL2A1 (102427340): collagen alpha-1(II) chain [K19719]
- COL4A5 (102419751): collagen alpha-5(IV) chain isoform X1 [K06237]
- COL4A2 (102428769): LOW QUALITY PROTEIN: collagen alpha-2(IV) chain [K06237]
- COL4A1 (102428453): LOW QUALITY PROTEIN: collagen alpha-1(IV) chain [K06237]
- COL4A6 (102420284): LOW QUALITY PROTEIN: collagen alpha-6(IV) chain [K06237]
- COL4A3 (102443143): collagen alpha-3(IV) chain [K06237]
- COL4A4 (102416916): collagen alpha-4(IV) chain [K06237]
- COL6A2 (102418832): collagen alpha-2(VI) chain [K06238]
- 102436416: LOW QUALITY PROTEIN: collagen alpha-4(VI) chain-like [K06238]
- COL6A5 (102437036): collagen alpha-5(VI) chain [K06238]
- COL6A6 (102437344): LOW QUALITY PROTEIN: collagen alpha-6(VI) chain [K06238]
- COL6A3 (102434127): collagen alpha-3(VI) chain [K06238]
- COL6A1 (102434641): collagen alpha-1(VI) chain [K06238]
- COL9A3 (102419595): collagen alpha-3(IX) chain [K08131]
- COL9A1 (102442455): collagen alpha-1(IX) chain [K08131]
- COL9A2 (102423308): LOW QUALITY PROTEIN: collagen alpha-2(IX) chain [K08131]
- LAMA1 (102436659): LOW QUALITY PROTEIN: laminin subunit alpha-1 [K05637]
- LAMA2 (102426930): laminin subunit alpha-2 isoform X1 [K05637]
- LAMA5 (102421945): laminin subunit alpha-5 [K06240]
- 106694687: laminin, alpha 3/5 [K06240]
- LAMA3 (102434140): laminin subunit alpha-3 [K06240]
- LAMA4 (102434037): laminin subunit alpha-4 [K06241]
- LAMB1 (102438476): laminin subunit beta-1 isoform X1 [K05636]
- LAMB3 (102420016): laminin subunit beta-3 [K06244]
- LAMB4 (102438166): laminin subunit beta-4 [K06245]
- LAMC1 (102419814): laminin subunit gamma-1 [K05635]
- LAMC2 (102438305): laminin subunit gamma-2 [K06246]
- LAMC3 (102434681): laminin subunit gamma-3 [K06247]
- 102433247: laminin, gamma 3 [K06247]
- RELN (102422748): LOW QUALITY PROTEIN: reelin [K06249; EC 3.4.21.-]
- SPP1 (102417152): osteopontin [K06250]
- VTN (102427760): vitronectin [K06251]
- TNN (102442551): tenascin-N [K06252]
- TNR (102421464): tenascin-R [K06252]
- TNC (102424435): tenascin isoform X3 [K06252]
- IBSP (102442831): bone sialoprotein 2 [K06253]
- ITGA2 (102434163): integrin alpha-2 isoform X2 [K06481]
- ITGA2B (102420344): LOW QUALITY PROTEIN: integrin alpha-IIb [K06476]
- ITGA3 (102441901): integrin alpha-3 isoform X1 [K06482]
- ITGA4 (102439596): integrin alpha-4 [K06483]
- ITGA5 (102438432): integrin alpha-5 isoform X1 [K06484]
- ITGA6 (102426340): integrin alpha-6 isoform X1 [K06485]
- ITGA7 (102427655): integrin alpha-7 [K06583]
- ITGA8 (102422404): integrin alpha-8 [K06584]
- ITGA9 (102438448): integrin alpha-9 [K06585]
- ITGA10 (102432339): integrin alpha-10 isoform X1 [K06586]
- ITGA11 (102430047): LOW QUALITY PROTEIN: integrin alpha-11 [K06587]
- ITGAV (102439153): integrin alpha-V [K06487]
- ITGB1 (102438984): integrin beta-1 isoform X1 [K05719]
- ITGB3 (102421777): integrin beta-3 [K06493]
- ITGB4 (102429864): LOW QUALITY PROTEIN: integrin beta-4 [K06525]
- ITGB5 (102424308): LOW QUALITY PROTEIN: integrin beta-5 [K06588]
- ITGB6 (102428536): integrin beta-6 isoform X1 [K06589]
- ITGB7 (102418373): integrin beta-7 [K06590]
- ITGB8 (102435389): integrin beta-8 isoform X1 [K06591]
- PTK2 (102442955): focal adhesion kinase 1 isoform X1 [K05725; EC 2.7.10.2]
- PXN (102427666): paxillin isoform X1 [K05760]
- TNF (102437558): tumor necrosis factor isoform X1 [K03156]
- TNFRSF1A (102419664): tumor necrosis factor receptor superfamily member 1A [K03158]
- TRADD (102433190): tumor necrosis factor receptor type 1-associated DEATH domain protein isoform X1 [K03171]
- FASLG (102439228): tumor necrosis factor ligand superfamily member 6 [K04389]
- FAS (102433075): tumor necrosis factor receptor superfamily member 6 [K04390]
- FADD (111824600): FAS-associated death domain protein [K02373]
- CASP8 (102439369): LOW QUALITY PROTEIN: caspase-8 [K04398; EC 3.4.22.61]
- CASP3 (102438419): caspase-3 isoform X3 [K02187; EC 3.4.22.56]
- NHERF1 (102441196): Na(+)/H(+) exchange regulatory cofactor NHE-RF1 isoform X2 [K13365]
- PPP2CA (102432188): serine/threonine-protein phosphatase 2A catalytic subunit alpha isoform [K04382; EC 3.1.3.16]
- PPP2CB (102430803): serine/threonine-protein phosphatase 2A catalytic subunit beta isoform isoform X1 [K04382; EC 3.1.3.16]
- PPP2R1B (102421388): serine/threonine-protein phosphatase 2A 65 kDa regulatory subunit A beta isoform [K03456]
- PPP2R1A (102442817): serine/threonine-protein phosphatase 2A 65 kDa regulatory subunit A alpha isoform [K03456]
- PPP2R2A (102431175): serine/threonine-protein phosphatase 2A 55 kDa regulatory subunit B alpha isoform isoform X1 [K04354]
- 102423271: serine\/threonine-protein phosphatase 2A 55 kDa regulatory subunit B beta isoform [K04354]
- 102440385: serine\/threonine-protein phosphatase 2A 55 kDa regulatory subunit B gamma isoform-like [K04354]
- PPP2R2B (102437363): serine/threonine-protein phosphatase 2A 55 kDa regulatory subunit B beta isoform [K04354]
- PPP2R2D (102422214): serine/threonine-protein phosphatase 2A 55 kDa regulatory subunit B delta isoform isoform X1 [K04354]
- PPP2R3A (102433629): serine/threonine-protein phosphatase 2A regulatory subunit B'' subunit alpha isoform X1 [K11583]
- PPP2R3C (102428034): serine/threonine-protein phosphatase 2A regulatory subunit B'' subunit gamma isoform X1 [K11583]
- PPP2R5E (102433480): serine/threonine-protein phosphatase 2A 56 kDa regulatory subunit epsilon isoform isoform X1 [K11584]
- PPP2R5D (102417642): serine/threonine-protein phosphatase 2A 56 kDa regulatory subunit delta isoform isoform X1 [K11584]
- PPP2R5A (102432946): serine/threonine-protein phosphatase 2A 56 kDa regulatory subunit alpha isoform isoform X1 [K11584]
- PPP2R5C (102430062): serine/threonine-protein phosphatase 2A 56 kDa regulatory subunit gamma isoform isoform X5 [K11584]
- PPP2R5B (102442935): serine/threonine-protein phosphatase 2A 56 kDa regulatory subunit beta isoform [K11584]
- TSC1 (102440346): hamartin [K07206]
- TSC2 (102422720): tuberin isoform X1 [K07207]
- 102422024: Ras homolog enriched in brain [K07208]
- RHEB (102441557): GTP-binding protein Rheb [K07208]
- MTOR (102434974): LOW QUALITY PROTEIN: serine/threonine-protein kinase mTOR [K07203; EC 2.7.11.1]
- EIF4EBP1 (102418433): eukaryotic translation initiation factor 4E-binding protein 1 [K07205]
- RPS6KB2 (102429245): ribosomal protein S6 kinase beta-2 isoform X2 [K04688; EC 2.7.11.1]
- RPS6KB1 (102433676): ribosomal protein S6 kinase beta-1 isoform X1 [K04688; EC 2.7.11.1]
- BAK1 (102437326): LOW QUALITY PROTEIN: bcl-2 homologous antagonist/killer [K14021]
- BAD (102437980): bcl2-associated agonist of cell death [K02158]
- PDGFRB (102441579): platelet-derived growth factor receptor beta [K05089; EC 2.7.10.1]
- PIK3CD (102422649): LOW QUALITY PROTEIN: phosphatidylinositol 4,5-bisphosphate 3-kinase catalytic subunit delta isoform [K00922; EC 2.7.1.153]
- PIK3CB (102441064): phosphatidylinositol 4,5-bisphosphate 3-kinase catalytic subunit beta isoform isoform X1 [K00922; EC 2.7.1.153]
- PIK3CA (102433534): phosphatidylinositol 4,5-bisphosphate 3-kinase catalytic subunit alpha isoform isoform X1 [K00922; EC 2.7.1.153]
- PIK3R1 (102427890): phosphatidylinositol 3-kinase regulatory subunit alpha isoform X2 [K02649]
- 102441522: LOW QUALITY PROTEIN: phosphatidylinositol 3-kinase regulatory subunit beta-like [K02649]
- PIK3R2 (102429230): phosphatidylinositol 3-kinase regulatory subunit beta [K02649]
- PIK3R3 (102426106): phosphatidylinositol 3-kinase regulatory subunit gamma [K02649]
- 102419324: LOW QUALITY PROTEIN: phosphatidylinositol 3-kinase regulatory subunit beta-like [K02649]
- AKT2 (102443221): RAC-beta serine/threonine-protein kinase [K04456; EC 2.7.11.1]
- AKT3 (102439923): RAC-gamma serine/threonine-protein kinase isoform X1 [K04456; EC 2.7.11.1]
- FOXO1 (102432268): LOW QUALITY PROTEIN: forkhead box protein O1 [K07201]
- CDKN1B (102429961): cyclin-dependent kinase inhibitor 1B [K06624]
- CDKN1A (102439094): cyclin-dependent kinase inhibitor 1 isoform X2 [K06625]
- CCND1 (102441858): G1/S-specific cyclin-D1 isoform X1 [K04503]
- CCND2 (102422703): G1/S-specific cyclin-D2 [K10151]
- CCND3 (102435083): G1/S-specific cyclin-D3 isoform X1 [K10152]
- CDK4 (102431798): cyclin-dependent kinase 4 [K02089; EC 2.7.11.22]
- CDK6 (102430068): cyclin-dependent kinase 6 isoform X1 [K02091; EC 2.7.11.22]
- CCNE1 (102431579): G1/S-specific cyclin-E1 [K06626]
- CCNE2 (102429544): G1/S-specific cyclin-E2 isoform X1 [K06626]
- CDK2 (102440300): cyclin-dependent kinase 2 isoform X1 [K02206; EC 2.7.11.22]
- RB1 (102436007): LOW QUALITY PROTEIN: retinoblastoma-associated protein [K06618]
- RBL1 (102428375): LOW QUALITY PROTEIN: retinoblastoma-like protein 1 [K04681]
- RBL2 (102423035): retinoblastoma-like protein 2 isoform X1 [K16332]
- PSMC1 (102433715): 26S proteasome regulatory subunit 4 isoform X2 [K03062]
- E2F1 (102421766): LOW QUALITY PROTEIN: transcription factor E2F1 [K17454]
- CCNA2 (102442533): cyclin-A2 [K06627]
- CCNA1 (102427709): cyclin-A1 [K06627]
- ATM (102440135): serine-protein kinase ATM isoform X1 [K04728; EC 2.7.11.1]
- ATR (102440870): serine/threonine-protein kinase ATR [K06640; EC 2.7.11.1]
- VEGFA (102426433): vascular endothelial growth factor A isoform X1 [K05448]
- CHUK (102425603): inhibitor of nuclear factor kappa-B kinase subunit alpha isoform X1 [K04467; EC 2.7.11.10]
- IKBKB (102417312): inhibitor of nuclear factor kappa-B kinase subunit beta isoform X4 [K07209; EC 2.7.11.10]
- IKBKG (102436137): NF-kappa-B essential modulator isoform X3 [K07210]
- NFKB1 (102435748): nuclear factor NF-kappa-B p105 subunit isoform X1 [K02580]
- RELA (102424236): transcription factor p65 [K04735]
- MDM2 (102416898): E3 ubiquitin-protein ligase Mdm2 isoform X1 [K06643; EC 2.3.2.27]
- NFX1 (102434536): transcriptional repressor NF-X1 isoform X3 [K12236]
- HDAC1 (102428494): histone deacetylase 1 isoform X1 [K06067; EC 3.5.1.98]
- HDAC2 (102425617): histone deacetylase 2 isoform X1 [K06067; EC 3.5.1.98]
- CHD4 (102423242): LOW QUALITY PROTEIN: chromodomain-helicase-DNA-binding protein 4 [K11643; EC 5.6.2.-]
- IRF1 (102430451): interferon regulatory factor 1 isoform X1 [K09444]
- TBPL1 (102422835): TATA box-binding protein-like protein 1 isoform X2 [K03120]
- TBPL2 (102432460): TATA box-binding protein-like protein 2 [K03120]
- TBP (102418215): TATA-box-binding protein isoform X2 [K03120]
- 102440675: HLA class I histocompatibility antigen, B-46 alpha chain-like isoform X10 [K06751]
- 102442541: HLA class I histocompatibility antigen, B-15 alpha chain-like [K06751]
- 102433344: HLA class I histocompatibility antigen, B-67 alpha chain-like isoform X2 [K06751]
- 102438185: patr class I histocompatibility antigen, A-126 alpha chain-like isoform X2 [K06751]
- 102435002: HLA class I histocompatibility antigen, B-67 alpha chain-like isoform X3 [K06751]
- 102429481: HLA class I histocompatibility antigen, B-67 alpha chain-like isoform X12 [K06751]
- 111822980: patr class I histocompatibility antigen, A-126 alpha chain-like isoform X3 [K06751]
- 111822961: HLA class I histocompatibility antigen, B-15 alpha chain-like [K06751]
- 102432715: patr class I histocompatibility antigen, B-2 alpha chain-like isoform X6 [K06751]
- 102429581: saoe class I histocompatibility antigen, A alpha chain-like isoform X1 [K06751]
- 102417058: HLA class I histocompatibility antigen, A-11 alpha chain-like [K06751]
- 102435927: HLA class I histocompatibility antigen, B-67 alpha chain-like isoform X1 [K06751]
- 102431662: HLA class I histocompatibility antigen, B-18 alpha chain-like isoform X1 [K06751]
- 102428684: HLA class I histocompatibility antigen, B-57 alpha chain-like [K06751]
- 102418243: class I histocompatibility antigen, Gogo-B*0103 alpha chain-like isoform X1 [K06751]
- 102424088: H-2 class I histocompatibility antigen, alpha chain-like isoform X1 [K06751]
- 102440606: HLA class I histocompatibility antigen, B-54 alpha chain-like isoform X1 [K06751]
- 102416963: patr class I histocompatibility antigen, B-1 alpha chain-like [K06751]
- 111823006: saoe class I histocompatibility antigen, A alpha chain-like [K06751]
- 102431053: HLA class I histocompatibility antigen, B-82 alpha chain-like [K06751]
- 102442224: HLA class I histocompatibility antigen, B-14 alpha chain-like [K06751]
- 102438496: patr class I histocompatibility antigen, A-126 alpha chain-like isoform X1 [K06751]
- 102441816: patr class I histocompatibility antigen, A-108 alpha chain-like isoform X1 [K06751]
- 102418018: class I histocompatibility antigen, Gogo-B*0103 alpha chain-like [K06751]
- 102422972: HLA class I histocompatibility antigen, B-57 alpha chain-like [K06751]
- 102424815: HLA class I histocompatibility antigen, B-45 alpha chain-like isoform X3 [K06751]
- 102422085: class I histocompatibility antigen, Gogo-B*0102 alpha chain-like [K06751]
- 102424768: HLA class I histocompatibility antigen, B-15 alpha chain-like [K06751]
- 102417991: BOLA class I histocompatibility antigen, alpha chain BL3-7-like [K06751]
- BCAP31 (102426059): B-cell receptor-associated protein 31 [K14009]
- ATP6V1A (102427446): V-type proton ATPase catalytic subunit A isoform X1 [K02145; EC 7.1.2.2]
- ATP6V1B1 (102425415): V-type proton ATPase subunit B, kidney isoform [K02147]
- ATP6V1B2 (102439179): V-type proton ATPase subunit B, brain isoform isoform X1 [K02147]
- ATP6V1C1 (102442571): V-type proton ATPase subunit C 1 isoform X1 [K02148]
- ATP6V1C2 (102428837): V-type proton ATPase subunit C 2 isoform X2 [K02148]
- ATP6V1D (102427644): V-type proton ATPase subunit D isoform X1 [K02149]
- ATP6V1E2 (102438262): V-type proton ATPase subunit E 2 [K02150]
- ATP6V1E1 (102420621): V-type proton ATPase subunit E 1 isoform X1 [K02150]
- 102425122: V-type proton ATPase subunit E 1-like isoform X1 [K02150]
- ATP6V1F (102427002): V-type proton ATPase subunit F [K02151]
- 102430094: V-type proton ATPase subunit G 3 [K02152]
- ATP6V1G1 (102422711): V-type proton ATPase subunit G 1 [K02152]
- ATP6V1H (102424885): V-type proton ATPase subunit H isoform X1 [K02144]
- ATP6V0A2 (102434782): V-type proton ATPase 116 kDa subunit a [K02154]
- 102435006: LOW QUALITY PROTEIN: V-type proton ATPase 116 kDa subunit a-like [K02154]
- ATP6V0A4 (102419050): LOW QUALITY PROTEIN: V-type proton ATPase 116 kDa subunit a [K02154]
- TCIRG1 (102424559): LOW QUALITY PROTEIN: V-type proton ATPase 116 kDa subunit a [K02154]
- ATP6V0A1 (102421280): V-type proton ATPase 116 kDa subunit a isoform X1 [K02154]
- ATP6V0D1 (102434740): V-type proton ATPase subunit d 1 [K02146]
- ATP6V0D2 (102442810): V-type proton ATPase subunit d 2 [K02146]
- ATP6V0E1 (102423809): V-type proton ATPase subunit e 1 [K02153]
- 102426166: V-type H+-transporting ATPase 16kDa proteolipid subunit [K02155]
- ATP6V0C (102430553): V-type proton ATPase 16 kDa proteolipid subunit [K02155]
- 102429506: V-type H+-transporting ATPase 16kDa proteolipid subunit [K02155]
- ATP6V0B (102440366): V-type proton ATPase 21 kDa proteolipid subunit [K03661]
- ATP6AP1 (102441095): V-type proton ATPase subunit S1 [K03662]
- EGF (102424256): pro-epidermal growth factor [K04357]
- EGFR (102435209): epidermal growth factor receptor [K04361; EC 2.7.10.1]
- GRB2 (102421027): growth factor receptor-bound protein 2 isoform X1 [K04364]
- SOS1 (102442926): son of sevenless homolog 1 [K03099]
- SOS2 (102437531): son of sevenless homolog 2 isoform X1 [K03099]
- KRAS (102431999): GTPase KRas isoform X1 [K07827]
- NRAS (102430744): GTPase NRas [K07828]
- RAF1 (102434453): RAF proto-oncogene serine/threonine-protein kinase isoform X1 [K04366; EC 2.7.11.1]
- MAP2K1 (102417411): dual specificity mitogen-activated protein kinase kinase 1 isoform X2 [K04368; EC 2.7.12.2]
- MAP2K2 (102423748): dual specificity mitogen-activated protein kinase kinase 2 [K04369; EC 2.7.12.2]
- MAPK1 (102417755): mitogen-activated protein kinase 1 [K04371; EC 2.7.11.24]
- MAPK3 (102422236): mitogen-activated protein kinase 3 [K04371; EC 2.7.11.24]
- PTGS2 (102423775): prostaglandin G/H synthase 2 [K11987; EC 1.14.99.1]
- PTGER4 (102437889): prostaglandin E2 receptor EP4 subtype [K04261]
- GNAS (102428502): guanine nucleotide-binding protein G(s) subunit alpha isoforms short isoform X11 [K04632]
- 102433989: neuroendocrine secretory protein 55-like [K04632]
- PRKACB (102437773): cAMP-dependent protein kinase catalytic subunit beta isoform X1 [K04345; EC 2.7.11.11]
- PRKACA (102417960): LOW QUALITY PROTEIN: cAMP-dependent protein kinase catalytic subunit alpha [K04345; EC 2.7.11.11]
- BAX (102417074): apoptosis regulator BAX [K02159]
- CREB1 (102428529): cyclic AMP-responsive element-binding protein 1 isoform X1 [K05870]
- CREB3L2 (102431250): cyclic AMP-responsive element-binding protein 3-like protein 2 [K09048]
- CREB3L1 (102416978): cyclic AMP-responsive element-binding protein 3-like protein 1 isoform X2 [K09048]
- CREB3L4 (102443216): cyclic AMP-responsive element-binding protein 3-like protein 4 isoform X1 [K09048]
- CREB3 (102427186): cyclic AMP-responsive element-binding protein 3 [K09048]
- CREB3L3 (102421849): cyclic AMP-responsive element-binding protein 3-like protein 3 isoform X1 [K09048]
- CREB5 (102439961): cyclic AMP-responsive element-binding protein 5 isoform X1 [K09047]
- UBR4 (102427036): E3 ubiquitin-protein ligase UBR4 isoform X1 [K10691; EC 2.3.2.27]
- TUBG2 (102417727): tubulin gamma-2 chain [K10389]
- 102418360: LOW QUALITY PROTEIN: tubulin gamma-1 chain [K10389]
- PKM (102423265): LOW QUALITY PROTEIN: pyruvate kinase PKM [K00873; EC 2.7.1.40]
- IFNAR1 (102427197): interferon alpha/beta receptor 1 isoform X1 [K05130]
- IFNAR2 (102419381): LOW QUALITY PROTEIN: interferon alpha/beta receptor 2 [K05131]
- JAK1 (102442353): tyrosine-protein kinase JAK1 isoform X1 [K11217; EC 2.7.10.2]
- TYK2 (102433832): non-receptor tyrosine-protein kinase TYK2 isoform X1 [K11219; EC 2.7.10.2]
- STAT1 (102424662): signal transducer and activator of transcription 1-alpha/beta isoform X1 [K11220]
- STAT2 (102430852): signal transducer and activator of transcription 2 isoform X1 [K11221]
- IRF9 (102425810): interferon regulatory factor 9 [K04693]
- EIF2AK2 (102418614): interferon-induced, double-stranded RNA-activated protein kinase [K16195; EC 2.7.11.1]
- OASL (102435546): 2'-5'-oligoadenylate synthase-like protein [K14608]
- 102428439: interferon-induced GTP-binding protein Mx [K14754]
- 102434076: interferon-induced GTP-binding protein Mx [K14754]
- MX1 (102427199): interferon-induced GTP-binding protein Mx1 [K14754]
- ISG15 (102430624): LOW QUALITY PROTEIN: ubiquitin-like protein ISG15 [K12159]
- JAG1 (102418962): protein jagged-1 isoform X1 [K06052]
- NOTCH1 (106695521): LOW QUALITY PROTEIN: neurogenic locus notch homolog protein 1 [K02599]
- NOTCH2 (102430236): LOW QUALITY PROTEIN: neurogenic locus notch homolog protein 2 [K20994]
- NOTCH3 (102424223): LOW QUALITY PROTEIN: neurogenic locus notch homolog protein 3 [K20995]
- PSEN1 (102435757): presenilin-1 isoform X5 [K04505; EC 3.4.23.-]
- RFNG (102421262): beta-1,3-N-acetylglucosaminyltransferase radical fringe [K05948; EC 2.4.1.222]
- MFNG (102420819): beta-1,3-N-acetylglucosaminyltransferase manic fringe [K05948; EC 2.4.1.222]
- MAML3 (102421417): LOW QUALITY PROTEIN: mastermind-like protein 3 [K06061]
- MAML2 (102427879): mastermind-like protein 2 [K06061]
- MAML1 (102422930): mastermind-like protein 1 [K06061]
- RBPJ (102441013): recombining binding protein suppressor of hairless isoform X1 [K06053]
- RBPJL (102428796): LOW QUALITY PROTEIN: recombining binding protein suppressor of hairless-like protein [K06053]
- HES1 (102417036): LOW QUALITY PROTEIN: transcription factor HES-1 [K06054]
- HES6 (102435091): LOW QUALITY PROTEIN: transcription cofactor HES-6 [K09087]
- HES7 (102435688): LOW QUALITY PROTEIN: transcription factor HES-7 [K09087]
- 102419459: transcription cofactor HES-6-like [K09087]
- HES3 (102421056): transcription factor HES-3 [K09088]
- HEY1 (102440048): hairy/enhancer-of-split related with YRPW motif protein 1 [K09091]
- HEY2 (102434913): hairy/enhancer-of-split related with YRPW motif protein 2 [K09091]
- HEYL (102438851): hairy/enhancer-of-split related with YRPW motif-like protein [K09091]

## Compounds on the reference map, across all species
3',5'-Cyclic AMP; Prostaglandin E2; Phosphatidylinositol-3,4,5-trisphosphate

## Related pathways
- NF-kappa B signaling pathway; Cell cycle; p53 signaling pathway; mTOR signaling pathway; PI3K-Akt signaling pathway; Apoptosis; Wnt signaling pathway; Notch signaling pathway; Focal adhesion; Adherens junction; Tight junction; Antigen processing and presentation; Toll-like receptor signaling pathway; JAK-STAT signaling pathway
